# Histidine metabolism - Treponema ruminis
KEGG pathway tri00340
Organism: Treponema ruminis (Prokaryotes > Bacteria > Spirochaetota > Treponema)
Genes are placed on KEGG's reference pathway by orthology. The organism may not use every step.
Class: Metabolism > Amino acid metabolism

Reactions
  5-Phospho-alpha-D-ribose 1-diphosphate <=> 1-(5-Phospho-D-ribosyl)-ATP. 1-(5-Phospho-D-ribosyl)-ATP + Diphosphate <=> ATP + 5-Phospho-alpha-D-ribose 1-diphosphate (R01071, EC 2.4.2.17). Catalysed by ATP phosphoribosyltransferase: hisG (DYE50_01130).
  D-erythro-1-(Imidazol-4-yl)glycerol 3-phosphate => 3-(Imidazol-4-yl)-2-oxopropyl phosphate. D-erythro-1-(Imidazol-4-yl)glycerol 3-phosphate <=> 3-(Imidazol-4-yl)-2-oxopropyl phosphate + H2O (R03457, EC 4.2.1.19). Catalysed by imidazoleglycerol-phosphate dehydratase: DYE50_01135.
  3-(Imidazol-4-yl)-2-oxopropyl phosphate <=> L-Histidinol phosphate. L-Histidinol phosphate + 2-Oxoglutarate <=> 3-(Imidazol-4-yl)-2-oxopropyl phosphate + L-Glutamate (R03243, EC 2.6.1.9). Catalysed by histidinol-phosphate aminotransferase: hisC (DYE50_07970).
  L-Histidinol phosphate => L-Histidinol. L-Histidinol phosphate + H2O <=> L-Histidinol + Orthophosphate (R03013, EC 3.1.3.15). Catalysed by histidinol-phosphatase (PHP family): DYE50_03010.
  L-Histidine => Urocanate. L-Histidine <=> Urocanate + Ammonia (R01168, EC 4.3.1.3). Catalysed by histidine ammonia-lyase: DYE50_01470.
